Propanoate metabolism in Pseudomonas knackmussii B13
Subsystem of KBase model GCF_000689415.1, a genome-scale metabolic model of Pseudomonas knackmussii B13. It holds 10 reactions and 13 genes.
The model file names no subsystems; reactions are grouped by the subsystem or pathway that their identifiers have in BiGG, VMH, KEGG or MetaCyc, so a group may be only a fragment of its pathway.

1. 2-Methyl-3-oxopropanoate:NAD+ oxidoreductase (CoA-propanoylating) (rxn00671_c0), EC 1.2.1.27
   NAD + CoA + 3-Oxo-2-methylpropanoate <-> NADH + CO2 + Propionyl-CoA  (cytosol)
   Genes: PKB_RS12885 and PKB_RS28285

2. propanoyl-CoA:oxaloacetate C-propanoyltransferase (thioester-hydrolysing, 1-carboxyethyl-forming) (rxn00679_c0), EC 2.3.3.5, 4.1.3.31
   H2O + Oxaloacetate + Propionyl-CoA -> CoA + H+ + 2-Methylcitrate  (cytosol)
   Genes: PKB_RS23970

3. 2-Hydroxybutane-1,2,3-tricarboxylate hydro-lyase (rxn03060_c0), EC 4.2.1.79
   2-Methylcitrate <-> H2O + cis-2-Methylaconitate  (cytosol)
   Genes: PKB_RS23990 or PKB_RS23975

4. (2S,3R)-3-Hydroxybutane-1,2,3-tricarboxylate hydro-lyase (rxn03061_c0), EC 4.2.1.99
   Methylisocitrate <-> H2O + cis-2-Methylaconitate  (cytosol)
   Genes: PKB_RS09705

5. propanoyl-CoA:phosphate propanoyltransferase (rxn00670_c0), EC 2.3.1.-, 2.3.1.222, 2.3.1.8
   Phosphate + Propionyl-CoA <-> CoA + Propionyl phosphate  (cytosol)
   Genes: PKB_RS22850

6. ATP:propanoate phosphotransferase (rxn00985_c0), EC 2.7.2.1, 2.7.2.15
   ATP + Propionate <-> ADP + Propionyl phosphate  (cytosol)
   Genes: PKB_RS22845

7. Propanoate:CoA ligase (ADP-forming) (rxn00669_c0), EC 6.2.1.13
   ATP + CoA + Propionate <-> ADP + Phosphate + Propionyl-CoA  (cytosol)
   Genes: PKB_RS24385 and PKB_RS07810 and PKB_RS20845 and PKB_RS23820

8. (2S,3R)-3-hydroxybutane-1,2,3-tricarboxylate pyruvate-lyase (succinate-forming) (rxn00289_c0), EC 4.1.3.30
   Methylisocitrate <-> Pyruvate + Succinate  (cytosol)
   Genes: PKB_RS23965

9. ATP:propanoate adenylyltransferase (rxn00986_c0), EC 6.2.1.1, 6.2.1.17
   PPi + Propionyladenylate -> ATP + Propionate  (cytosol)
   Genes: PKB_RS24385 and PKB_RS07810 and PKB_RS20845

10. Propionyladenylate:CoA propionyltransferase (rxn00675_c0), EC 6.2.1.1, 6.2.1.17
   CoA + Propionyladenylate -> AMP + H+ + Propionyl-CoA  (cytosol)
   Genes: PKB_RS24385 and PKB_RS07810 and PKB_RS20845